L-histidine biosynthesis in Vreelandella subglaciescola

Class: Amino-acid biosynthesis. Proteins placed by automatic annotation (unreviewed entries).

Sub-pathway: L-histidine from 5-phospho-alpha-D-ribose 1-diphosphate
Step 1 of 9: ATP phosphoribosyltransferase (EC 2.4.2.17). Genes: hisG (SAMN05878437_0628, A0A1M7F4A0)
  1-(5-phospho-beta-D-ribosyl)-ATP + diphosphate = 5-phospho-alpha-D-ribose 1-diphosphate + ATP [RHEA:18473]
Step 2 of 9: phosphoribosyl-ATP diphosphatase (EC 3.6.1.31). Genes: hisE (SAMN05878437_2345, A0A1M7HV59)
  1-(5-phospho-beta-D-ribosyl)-ATP + H2O = 1-(5-phospho-beta-D-ribosyl)-5'-AMP + diphosphate + H(+) [RHEA:22828]
Step 3 of 9: phosphoribosyl-AMP cyclohydrolase (EC 3.5.4.19); phosphoribosyl-ATP diphosphatase (EC 3.6.1.31). Genes: hisI (SAMN05878437_0340, A0A1M7EP24)
  1-(5-phospho-beta-D-ribosyl)-5'-AMP + H2O = 1-(5-phospho-beta-D-ribosyl)-5-[(5-phospho-beta-D-ribosylamino)methylideneamino]imidazole-4-carboxamide [RHEA:20049]
  1-(5-phospho-beta-D-ribosyl)-ATP + H2O = 1-(5-phospho-beta-D-ribosyl)-5'-AMP + diphosphate + H(+) [RHEA:22828]
Step 4 of 9: 1-(5-phosphoribosyl)-5-[(5-phosphoribosylamino)methylideneamino]imidazole-4-carboxamide isomerase (EC 5.3.1.16). Genes: hisA (SAMN05878437_2271, A0A1M7HPW1)
  1-(5-phospho-beta-D-ribosyl)-5-[(5-phospho-beta-D-ribosylamino)methylideneamino]imidazole-4-carboxamide = 5-[(5-phospho-1-deoxy-D-ribulos-1-ylimino)methylamino]-1-(5-phospho-beta-D-ribosyl)imidazole-4-carboxamide [RHEA:15469]
Step 5 of 9: imidazole glycerol-phosphate synthase (EC 4.3.2.10). Genes: hisF (SAMN05878437_2270, A0A1M7HQ46)
  5-[(5-phospho-1-deoxy-D-ribulos-1-ylimino)methylamino]-1-(5-phospho-beta-D-ribosyl)imidazole-4-carboxamide + L-glutamine = D-erythro-1-(imidazol-4-yl)glycerol 3-phosphate + 5-amino-1-(5-phospho-beta-D-ribosyl)imidazole-4-carboxamide + L-glutamate + H(+) [RHEA:24793]
Step 5 of 9: imidazole glycerol-phosphate synthase (EC 4.3.2.10); glutaminase (EC 3.5.1.2). Genes: hisH (SAMN05878437_2272, A0A1M7HPT4)
  5-[(5-phospho-1-deoxy-D-ribulos-1-ylimino)methylamino]-1-(5-phospho-beta-D-ribosyl)imidazole-4-carboxamide + L-glutamine = D-erythro-1-(imidazol-4-yl)glycerol 3-phosphate + 5-amino-1-(5-phospho-beta-D-ribosyl)imidazole-4-carboxamide + L-glutamate + H(+) [RHEA:24793]
  L-glutamine + H2O = L-glutamate + NH4(+) [RHEA:15889]
Step 6 of 9: imidazoleglycerol-phosphate dehydratase (EC 4.2.1.19). Genes: hisB (SAMN05878437_2273, A0A1M7HQ15)
  D-erythro-1-(imidazol-4-yl)glycerol 3-phosphate = 3-(imidazol-4-yl)-2-oxopropyl phosphate + H2O [RHEA:11040]
Step 7 of 9: histidinol-phosphate transaminase (EC 2.6.1.9). Genes: hisC (SAMN05878437_2263, A0A1M7HPL9)
  L-histidinol phosphate + 2-oxoglutarate = 3-(imidazol-4-yl)-2-oxopropyl phosphate + L-glutamate [RHEA:23744]
Step 9 of 9: histidinol dehydrogenase (EC 1.1.1.23). Genes: hisD (SAMN05878437_0627, A0A1M7F3J5)
  L-histidinol + 2 NAD(+) + H2O = L-histidine + 2 NADH + 3 H(+) [RHEA:20641]

Not placed at a step:
Other members. Genes: hisZ (SAMN05878437_0670, A0A1M7F5P7)
